L-leucine biosynthesis in Maribacter orientalis

Class: Amino-acid biosynthesis. Proteins placed by automatic annotation (unreviewed entries).

Sub-pathway: L-leucine from 3-methyl-2-oxobutanoate
Step 2 of 4: 3-isopropylmalate dehydratase (EC 4.2.1.33). Genes: SAMN04488008_105209 (A0A1H7T3V3), leuC (SAMN04488008_105210, A0A1H7T4J1)
  (2R,3S)-3-isopropylmalate = (2S)-2-isopropylmalate [RHEA:32287]
Step 3 of 4: 3-isopropylmalate dehydrogenase (EC 1.1.1.85). Genes: SAMN04488008_101593 (A0A1H7HHV8), leuB (SAMN04488008_105207, A0A1H7T470)
  (2R,3S)-3-isopropylmalate + NAD(+) = 4-methyl-2-oxopentanoate + CO2 + NADH [RHEA:32271]
Step 4 of 4: branched-chain-amino-acid transaminase (EC 2.6.1.42). Genes: SAMN04488008_103351 (A0A1H7P3B8)
  L-isoleucine + 2-oxoglutarate = (S)-3-methyl-2-oxopentanoate + L-glutamate [RHEA:24801]
  L-leucine + 2-oxoglutarate = 4-methyl-2-oxopentanoate + L-glutamate [RHEA:18321]
  L-valine + 2-oxoglutarate = 3-methyl-2-oxobutanoate + L-glutamate [RHEA:24813]
